MapMan bin: Cell cycle organisation > DNA replication > elongation > single-stranded-DNA binding RPA complex
Species: Anthoceros agrestis
Database: MapMan bin assignment (PLAZA 5.0)
Identifier: 13.2.3.5
Parent bin: Cell cycle organisation > DNA replication > elongation
Child terms with annotated genes: Cell cycle organisation > DNA replication > elongation > single-stranded-DNA binding RPA complex > component RPA1 (1); Cell cycle organisation > DNA replication > elongation > single-stranded-DNA binding RPA complex > component RPA2 (1); Cell cycle organisation > DNA replication > elongation > single-stranded-DNA binding RPA complex > component RPA3 (2)

Cell cycle organisation > DNA replication > elongation > single-stranded-DNA binding RPA complex > component RPA1 (1):
AagrBONN_evm.TU.Sc2ySwM_362.479

Cell cycle organisation > DNA replication > elongation > single-stranded-DNA binding RPA complex > component RPA2 (1):
- AagrBONN_evm.TU.Sc2ySwM_362.752

Cell cycle organisation > DNA replication > elongation > single-stranded-DNA binding RPA complex > component RPA3 (2):
- AagrBONN_evm.TU.Sc2ySwM_362.2757
- AagrBONN_evm.TU.Sc2ySwM_117.343
